Organism: Mus musculus (translated from human by orthology)
Evidence: text mining, prediction, high-throughput screens or automatic expansion of pathway diagrams; not curated as such by hand

Text-mined or predicted regulation:
1. Transcription factors without a cited paper, each regulates transcription of [this gene product]: Adnp, Ascl1, Bhlhe22, Creb3, Erg, Etv1, Etv4, Hinfp, Hmgn3, Klf9, Lyl1, Runx1 [ReMap, DoRothEA confidence D]; Ccnt2, Cebpb, E2f6, Ep300, Gata1, Gtf2b, Hdac2, Hey1, Junb, Jund, Max, Myc, Nfya, Rad21, Setdb1, Tbp, Trim28, Usf1, Usf2, Yy1 [ENCODE-distal]; Cebpa, Esr1, Ets1, Fos, Foxa1, Hnf4a, Prdm14, Tfap2c [PAZAR, DoRothEA confidence D]; Ctcf, Egr1, Gata2, Spi1, Tal1 [ENCODE-distal, PAZAR, DoRothEA confidence D]; Fli1 [ARACNe-GTEx, ReMap, DoRothEA confidence C]; Stat1 [JASPAR, PAZAR, DoRothEA confidence C]; Znf263 [PAZAR, ReMap, DoRothEA confidence B]

Target: Tesc
Identifier: Q9JKL5
Protein name: Calcineurin B homologous protein 3